Polyunsaturated fatty acid biosynthesis in Furnarius figulus

Class: Lipid metabolism. Proteins placed by automatic annotation (unreviewed entries).

Other members. Genes: Fads2 (FURFIG_R06933, A0A7K5B9N5), Fads1_1 (FURFIG_R07493, A0A7K5BBX9)
